Organism: Secundilactobacillus kimchicus JCM 15530. Proteins placed by automatic annotation (unreviewed entries).

Sub-pathway: protein N(6)-(lipoyl)lysine from lipoate
Step 1 of 2: lipoate--protein ligase (EC 6.3.1.20). Genes: FC96_GL000836 (A0A0R1HTX7), FC96_GL000837 (A0A0R1HU66), FC96_GL001503 (A0A0R1HXT4), FC96_GL000955 (A0A0R1HYF7)
  L-lysyl-[lipoyl-carrier protein] + (R)-lipoate + ATP = N(6)-[(R)-lipoyl]-L-lysyl-[lipoyl-carrier protein] + AMP + diphosphate + H(+) [RHEA:49288]

Pathway: protein lipoylation via exogenous pathway (protein modification) in Secundilactobacillus kimchicus JCM 15530.
